Organism: Rattus norvegicus (translated from human by orthology)
Evidence: text mining, prediction, high-throughput screens or automatic expansion of pathway diagrams; not curated as such by hand

Text-mined or predicted regulation:
- Kdm5b induces transcription of [this gene product] [IntAct, DoRothEA confidence D; PMID 24937458]
- Transcription factors without a cited paper, each regulates transcription of [this gene product]: A0A8I5ZMQ8, A6IHU9, Ets1, Foxp1, Gata3, Mitf, Runx1, Tfap2c, Zfp263 [PAZAR, DoRothEA confidence D]; E2f2 [RegNetwork, TRED, DoRothEA confidence D]; Egr1 [JASPAR, PAZAR, DoRothEA confidence C]; Fos [HOCOMOCO, PAZAR, DoRothEA confidence C]

Target: Pald1
Identifier: D3ZCT5